3',5'-cyclic AMP degradation in Sinocyclocheilus grahami

Class: Purine metabolism. Proteins placed by automatic annotation (unreviewed entries).

Sub-pathway: AMP from 3',5'-cyclic AMP
Step 1 of 1: 3',5'-cyclic-AMP phosphodiesterase (EC 3.1.4.53). Genes: LOC107588996 (A0A672K7F0), pde4d (A0A672KFP2), LOC107548338 (A0A672KY87), LOC107597193 (A0A672L2H4), pde4b (A0A672LGY6), LOC107591166 (A0A672M093), LOC107559365 (A0A672PIE8), LOC107550590 (A0A672QBS1), pde4a (A0A672QKH2), LOC107553556 (A0A672RBA3), pde4ca (A0A672SC50), LOC107602226 (A0A672SNI6), ENSSGRG00000051463.1 (A0A672SRD6), pde4bb (A0A672T2I5)
  3',5'-cyclic AMP + H2O = AMP + H(+) [RHEA:25277]

Not placed at a step:
Other members. Genes: ENSSGRG00000000287.1 (A0A672JSB6), LOC107569977 (A0A672NV51), LOC107585427 (A0A672PHU0), LOC107595362 (A0A672SB55)
